Sulfur metabolism - Paracoccus seriniphilus
KEGG pathway psew00920
Organism: Paracoccus seriniphilus (Prokaryotes > Bacteria > Alphaproteobacteria > Paracoccus)
Derived from the reference map by orthology, which does not show that the pathway is active here.
Class: Metabolism > Energy metabolism

Sulfur is an essential element for life and the metabolism of organic sulfur compounds plays an important role in the global sulfur cycle. Sulfur occurs in various oxidation states ranging from +6 in sulfate to -2 in sulfide (H2S). Sulfate reduction can occur in both an energy consuming assimilatory pathway and an energy producing dissimilatory pathway. The assimilatory pathway, which is found in a wide range of organisms, produces reduced sulfur compounds for the biosynthesis of S-containing amino acids and does not lead to direct excretion of sulfide. In the dissimilatory pathway, which is restricted to obligatory anaerobic bacterial and archaeal lineages, sulfate (or sulfur) is the terminal electron acceptor of the respiratory chain producing large quantities of inorganic sulfide. Both pathways start from the activation of sulfate by reaction with ATP to form adenylyl sulfate (APS). In the assimilatory pathway APS is converted to 3'-phosphoadenylyl sulfate (PAPS) and then reduced to sulfite, and sulfite is further reduced to sulfide by the assimilatory sulfite reductase. In the dissimilatory pathway APS is directly reduced to sulfite, and sulfite is further reduced to sulfide by the dissimilatory sulfite reductase. The capacity for oxidation of sulfur is quite widespread among bacteria and archaea, comprising phototrophs and chemolithoautotrophs. The SOX (sulfur-oxidation) system is a well-known sulfur oxidation pathway and is found in both photosynthetic and non-photosynthetic sulfur-oxidizing bacteria. Green sulfur bacteria and purple sulfur bacteria carry out anoxygenic photosynthesis with reduced sulfur compounds such as sulfide and elemental sulfur, as well as thiosulfate (in some species with the SOX system), as the electron donor for photoautotrophic growth. In some chemolithoautotrophic sulfur oxidizers (such as Thiobacillus denitrificans), it has been suggested that dissimilatory sulfur reduction enzymes operate in the reverse direction, forming a sulfur oxidation pathway from sulfite to APS and then to sulfate.

Cysteine biosynthesis, serine => cysteine (module M00021, complete in this genome)
1. L-Serine => O-Acetyl-L-serine. L-Serine + Acetyl-CoA <=> O-Acetyl-L-serine + CoA (R00586, EC 2.3.1.30). Catalysed by serine O-acetyltransferase: cysE (JHW44_04915), JHW44_08940.
2. O-Acetyl-L-serine + Hydrogen sulfide => L-Cysteine. O-Acetyl-L-serine + Hydrogen sulfide <=> L-Cysteine + Acetate (R00897, EC 2.5.1.47). Catalysed by cysteine synthase: JHW44_07435.

Assimilatory sulfate reduction, sulfate => H2S (module M00176, partly present)
1. Sulfate <=> Adenylyl sulfate. ATP + Sulfate <=> Diphosphate + Adenylyl sulfate (R00529, EC 2.7.7.4). Catalysed by bifunctional enzyme CysN/CysC: cysN (JHW44_01215); sulfate adenylyltransferase subunit 2: cysD (JHW44_01210); sulfate adenylyltransferase: JHW44_09480.
2. Adenylyl sulfate => 3'-Phosphoadenylyl sulfate. ATP + Adenylyl sulfate <=> ADP + 3'-Phosphoadenylyl sulfate (R00509, EC 2.7.1.25). Catalysed by bifunctional enzyme CysN/CysC: cysN.
3. 3'-Phosphoadenylyl sulfate => Sulfite. Thioredoxin + 3'-Phosphoadenylyl sulfate <=> Thioredoxin disulfide + Sulfite + Adenosine 3',5'-bisphosphate (R02021, EC 1.8.4.8). Catalysed by phosphoadenosine phosphosulfate reductase: JHW44_03390.
4. Sulfite <=> Hydrogen sulfide. Hydrogen sulfide + 3 NADP+ + 3 H2O <=> Sulfite + 3 NADPH + 3 H+ (R00858, EC 1.8.1.2). Catalysed by sulfite reductase (NADPH) hemoprotein beta-component: JHW44_03395.

Dimethylsulfoniopropionate (DMSP) degradation, demethylation pathway, DMSP => methanethiol (module M00990, partly present)
1. S,S-Dimethyl-beta-propiothetin => 3-(Methylthio)propanoate. Reaction R10333. No gene is listed for this step.
2. 3-(Methylthio)propanoate => 3-(Methylthio)propanoyl-CoA. ATP + 3-(Methylthio)propanoate + CoA <=> AMP + Diphosphate + 3-(Methylthio)propanoyl-CoA (R10820, EC 6.2.1.44). Catalysed by 3-(methylthio)propionyl---CoA ligase: JHW44_06165, JHW44_20285.
3. 3-(Methylthio)propanoyl-CoA => 3-(Methylthio)acryloyl-CoA. 3-(Methylthio)propanoyl-CoA + Acceptor <=> 3-(Methylthio)acryloyl-CoA + Reduced acceptor (R11130, EC 1.3.99.41). Catalysed by 3-(methylsulfanyl)propanoyl-CoA dehydrogenase: JHW44_02250, JHW44_11230.
4. 3-(Methylthio)acryloyl-CoA => Methanethiol + Acetaldehyde. 3-(Methylthio)acryloyl-CoA + 2 H2O <=> Acetaldehyde + Methanethiol + CoA + CO2 (R10936, EC 4.2.1.155). Catalysed by (methylthio)acryloyl-CoA hydratase: JHW44_00370.

Further reactions
  Thiosulfate => Sulfate. Thiosulfate + 5 H2O + 8 Ferricytochrome c <=> 2 Sulfate + 8 Ferrocytochrome c + 10 H+ (R10151). Catalysed by L-cysteine S-thiosulfotransferase: soxA (JHW44_02795); L-cysteine S-thiosulfotransferase: soxX (JHW44_02780); S-sulfosulfanyl-L-cysteine sulfohydrolase: soxB (JHW44_02800); sulfur-oxidizing protein SoxY: soxY (JHW44_02785), JHW44_13560, JHW44_14830; sulfur-oxidizing protein SoxZ: soxZ (JHW44_02790).
  3'-Phosphoadenylyl sulfate => Adenylyl sulfate. 3'-Phosphoadenylyl sulfate + H2O <=> Adenylyl sulfate + Orthophosphate (R00508, EC 3.1.3.7). Catalysed by 3'(2'), 5'-bisphosphate nucleotidase: cysQ (JHW44_13300).
  O-Succinyl-L-homoserine + Hydrogen sulfide => Succinate + L-Homocysteine. O-Succinyl-L-homoserine + Hydrogen sulfide <=> L-Homocysteine + Succinate (R01288, EC 2.5.1.-). Catalysed by O-succinylhomoserine sulfhydrylase: metZ (JHW44_03470).
  Hydrogen sulfide => Polysulfide. n Hydrogen sulfide + n Quinone <=> Polysulfide + n Hydroquinone (R10152, EC 1.8.5.4). Catalysed by sulfide:quinone oxidoreductase: JHW44_18725, JHW44_19435.
  Sulfite => Sulfate. Sulfite + Quinone + H2O <=> Sulfate + Hydroquinone (R11487, EC 1.8.5.6). Catalysed by sulfite dehydrogenase (quinone) subunit SoeA: JHW44_08695; sulfite dehydrogenase (quinone) subunit SoeB: JHW44_08690; sulfite dehydrogenase (quinone) subunit SoeC: JHW44_08685.
  Methanethiol => Hydrogen sulfide. Methanethiol + Oxygen + H2O <=> Hydrogen sulfide + Formaldehyde + Hydrogen peroxide (R01851, EC 1.8.3.4). Catalysed by methanethiol oxidase: JHW44_16450.
  Thiosulfate => Sulfite. Thiosulfate + Cyanide ion <=> Sulfite + Thiocyanate (R01931, EC 2.8.1.1). Catalysed by thiosulfate/3-mercaptopyruvate sulfurtransferase: sseA (JHW44_02085).
  L-Homoserine => O-Succinyl-L-homoserine. Succinyl-CoA + L-Homoserine <=> CoA + O-Succinyl-L-homoserine (R01777, EC 2.3.1.46). Catalysed by homoserine O-succinyltransferase/O-acetyltransferase: JHW44_10420.

Other genes on the map
  JHW44_09305: ABC transporter ATP-binding protein [K10831; EC 7.6.2.7]
  JHW44_16555: ABC transporter ATP-binding protein [K10831; EC 7.6.2.7]
  JHW44_16720: ABC transporter ATP-binding protein [K10831; EC 7.6.2.7]
  JHW44_18960: ABC transporter ATP-binding protein [K15555; EC 7.6.2.14]
  JHW44_20050: ABC transporter permease [K15552]
  JHW44_20055: ABC transporter ATP-binding protein [K15555; EC 7.6.2.14]

Compounds on the reference map, across all species
Acetate; Succinate; 3'-Phosphoadenylyl sulfate; Adenosine 3',5'-bisphosphate; Sulfate; L-Serine; L-Methionine; Acetaldehyde; Sulfur; Sulfite; L-Cysteine; L-Homocysteine; Propanoate; Adenylyl sulfate; Taurine; L-Homoserine; Hydrogen sulfide; Thiosulfate; Methanethiol; Acrylic acid; Dimethyl sulfide; Propenoyl-CoA; O-Acetyl-L-serine; 3-Hydroxypropanoate; O-Succinyl-L-homoserine; 4-Methylthio-2-oxobutanoic acid; Trithionate; Tetrathionate; S-Methyl-L-methionine; 2-(Methylthio)ethanesulfonate; S,S-Dimethyl-beta-propiothetin; 3-(Methylthio)propanoate; Dimethyl sulfone; Dimethyl sulfoxide; Methanesulfonic acid; Alkanesulfonate; S-Sulfanylglutathione; Polysulfide; 3-(Methylthio)propanoyl-CoA; 3-(Methylthio)acryloyl-CoA; (2R)-2-Hydroxy-4-(methylsulfanyl)butanoate; (2R)-4-(Dimethylsulfaniumyl)-2-hydroxybutanoate; Protein-trisulfide; 3-Aminopropyl(dimethyl)sulfanium; 3-Dimethylsulfoniopropionaldehyde

Modules complete in this genome
  Cysteine biosynthesis, serine => cysteine (M00021)
  Sulfur oxidation, SOX system, thiosulfate => sulfate (M00595)

Related pathways
  Glycine, serine and threonine metabolism; Cysteine and methionine metabolism; Propanoate metabolism; Methane metabolism; Other carbon fixation pathways
